Predicted complex ATP6V0D2-ATP6V1A-ATP6V1B1-ATP6V1B2 and others
Organism: Homo sapiens
Complex Portal accession: CPX-14152

Components:
TLDC2 (TLD domain-containing protein 2, UniProt A0PJX2)
ATP6V1G1 (V-type proton ATPase subunit G 1, UniProt O75348)
RAPGEF3 (Rap guanine nucleotide exchange factor 3, UniProt O95398)
ATP6V1G2 (V-type proton ATPase subunit G 2, UniProt O95670)
VDR (Vitamin D3 receptor, UniProt P11473)
ATP6V1B1 (V-type proton ATPase subunit B, kidney isoform, UniProt P15313)
ATP6V1B2 (V-type proton ATPase subunit B, brain isoform, UniProt P21281)
ATP6V1C1 (V-type proton ATPase subunit C 1, UniProt P21283)
ATP6V1E1 (V-type proton ATPase subunit E 1, UniProt P36543)
ATP6V1A (V-type proton ATPase catalytic subunit A, UniProt P38606)
TCIRG1 (V-type proton ATPase 116 kDa subunit a 3, UniProt Q13488)
ATP6V1F (V-type proton ATPase subunit F, UniProt Q16864)
ATP6V0D2 (V-type proton ATPase subunit d 2, UniProt Q8N8Y2)
ATP6V1C2 (V-type proton ATPase subunit C 2, UniProt Q8NEY4)
NCOA7 (Nuclear receptor coactivator 7, UniProt Q8NI08)
ATP6V1E2 (V-type proton ATPase subunit E 2, UniProt Q96A05)
ATP6V1G3 (V-type proton ATPase subunit G 3, UniProt Q96LB4)
ROGDI (Protein rogdi homolog, UniProt Q9GZN7)
TBC1D24 (TBC1 domain family member 24, UniProt Q9ULP9)
DMXL1 (DmX-like protein 1, UniProt Q9Y485)
WDR7 (WD repeat-containing protein 7, UniProt Q9Y4E6)
ATP6V1D (V-type proton ATPase subunit D, UniProt Q9Y5K8)

hu.MAP: huMAP3_08678.1
Evidence: machine learning method evidence used in automatic assertion (ECO:0008004)